One subsystem of EMBL GEMs Nocardiopsis flavescens CGMCC 4 5723, a genome-scale metabolic model of Nocardiopsis flavescens CGMCC 4 5723: 99 reactions and 101 genes.
The model file names no subsystems; reactions are grouped by the subsystem or pathway that their identifiers have in BiGG, VMH, KEGG or MetaCyc, so a group may be only a fragment of its pathway.

reaction | equation | compartment | EC | gene rule | PMID
2hh24dd hydratase | H2O + 2-Hydroxyhepta-2-4-dienedioate → 2,4-Dihydroxyhept-2-enedioate | cytosol | - | WP_073380015.1 or WP_073383885.1 | -
2,4-dihydroxyhept-2-ene-1,7-dioic acid aldolase | 2,4-Dihydroxyhept-2-enedioate → Pyruvate + Succinic semialdehyde | cytosol | 4.1.2.52 | WP_073384006.1 or (WP_073383632.1 and WP_073384006.1) | -
Methylisocitrate lyase | Methylisocitrate ⇌ Pyruvate + Succinate | cytosol | 4.1.3.30 | WP_073379414.1 | -
Propanoyl-CoA: succinate CoA-transferase | Propanoyl-CoA + Succinate → Propionate (n-C3:0) + Succinyl-CoA | cytosol | 2.8.3.1 | WP_073376230.1 | -
Acetate-CoA ligase (ADP-forming) | ATP + CoA + Propionate (n-C3:0) → ADP + Phosphate + Propanoyl-CoA | cytosol | 6.2.1.13 | WP_073380301.1 | -
2-methylcitrate synthase | H2O + Oxaloacetate + Propanoyl-CoA → 2-Methylcitrate + CoA + H+ | cytosol | 2.3.3.5 | - | -
2-methylcitrate dehydratase | 2-Methylcitrate → Cis-2-Methylaconitate + H2O | cytosol | 4.2.1.79 | - | -
2-methylisocitrate dehydratase | Cis-2-Methylaconitate + H2O ⇌ Methylisocitrate | cytosol | 4.2.1.99 | WP_073379966.1 | -
Phosphate acetyltransferase | Phosphate + Propanoyl-CoA → CoA + Propanoyl phosphate | cytosol | 2.3.1.8 | - | -
Propionate kinase | ADP + Propanoyl phosphate ⇌ ATP + Propionate (n-C3:0) | cytosol | 2.7.2.15 | WP_073375188.1 or WP_073377330.1 | -
Methylmalonyl-CoA mutase | Succinyl-CoA → (R)-Methylmalonyl-CoA | cytosol | 5.4.99.2 | (WP_073379654.1 and WP_073384456.1) or (WP_073380539.1 and WP_073380540.1) | -
Methylmalonyl-CoA epimerase | (R)-Methylmalonyl-CoA ⇌ (S)-Methylmalonyl-CoA | cytosol | 5.1.99.1 | WP_073379669.1 or WP_073382669.1 | -
3-hydroxycinnamate hydroxylase | 3-hydroxycinnamic acid + H+ + NADH + O2 → 2,3-dihydroxicinnamic acid + H2O + NAD+ | cytosol | 1.14.13.127 | WP_073374436.1 or WP_073380991.1 | -
2,3-dihydroxycinnamate 1,2-dioxygenase | 2,3-dihydroxicinnamic acid + O2 → H+ + 2-hydroxy-6-ketononatrienedioate | cytosol | 1.13.11.16 | - | -
2-hydroxy-6-ketononotrienedioate hydrolase | H2O + 2-hydroxy-6-ketononatrienedioate → Fumarate + H+ + 2-Oxopent-4-enoate | cytosol | 3.7.1.14 | WP_073374033.1 | -
2-oxopent-4-enoate hydratase | H2O + 2-Oxopent-4-enoate → 4-Hydroxy-2-oxopentanoate | cytosol | 4.2.1.80 | WP_073380015.1 | -
4-hydroxy-2-oxopentanoate aldolase | 4-Hydroxy-2-oxopentanoate → Acetaldehyde + Pyruvate | cytosol | 4.1.3.39 | - | -
Aldehyde dehydrogenase (acetaldehyde, NAD) | Acetaldehyde + H2O + NAD+ → Acetate + 2 H+ + NADH | cytosol | 1.2.1.5 | WP_073374416.1 or WP_073378738.1 or WP_073380819.1 or WP_073383838.1 or WP_084736782.1 | -
Aldehyde dehydrogenase (acetaldehyde, NADP) | Acetaldehyde + H2O + NADP+ → Acetate + 2 H+ + NADPH | cytosol | 1.2.1.5 | WP_073380819.1 | -
N-acetylmuramate 6-phosphate hydrolase | N-acetylmuramate 6-phosphate + H2O → N-Acetyl-D-glucosamine 6-phosphate + D-Lactate | cytosol | 4.2.1.126 | WP_073375531.1 | -
N-acetylglucosamine-6-phosphate deacetylase | N-Acetyl-D-glucosamine 6-phosphate + H2O → Acetate + D-Glucosamine 6-phosphate | cytosol | 3.5.1.25 | WP_073384221.1 | -
N-Acetylneuraminate lyase | N-Acetylneuraminate → N-Acetyl-D-mannosamine + Pyruvate | cytosol | 4.1.3.3 | WP_073375092.1 | -
Adenosine hydrolase | Adenosine + H2O → Adenine + D-Ribose | cytosol | 3.2.2.8 | WP_073379356.1 | -
Ribokinase | ATP + D-Ribose → ADP + H+ + Alpha-D-Ribose 5-phosphate | cytosol | 2.7.1.15 | WP_073377202.1 | -
Alcohol dehydrogenase (methanol) | Methanol + NAD+ ⇌ Formaldehyde + H+ + NADH | cytosol | 1.1.1.244 | WP_073377608.1 | -
Alcohol dehydrogenase (glycerol) | D-Glyceraldehyde + H+ + NADH ⇌ Glycerol + NAD+ | cytosol | 1.1.1.72 | WP_073374183.1 | -
Glycerol dehydrogenase | Glycerol + NAD+ → Dihydroxyacetone + H+ + NADH | cytosol | 1.1.1.6 | WP_073374501.1 | -
Glycerol kinase | ATP + Glycerol → ADP + Glycerol 3-phosphate + H+ | cytosol | 2.7.1.30 | WP_073378422.1 | -
Aldehyde dehydrogenase (phenylacetaldehyde, NAD) | H2O + NAD+ + Phenylacetaldehyde ⇌ 2 H+ + NADH + Phenylacetic acid | cytosol | 1.2.1.5 | WP_073378020.1 or WP_073378726.1 | -
Phenylacetate-CoA ligase | ATP + CoA + Phenylacetic acid → AMP + Phenylacetyl-CoA + Diphosphate | cytosol | 6.2.1.30 | WP_073379982.1 | -
Ring 1,2-phenylacetyl-CoA epoxidase (NADPH) | H+ + NADPH + O2 + Phenylacetyl-CoA → H2O + NADP+ + Ring 1,2-epoxyphenylacetyl-CoA | cytosol | - | - | -
Ring 1,2-epoxyphenylacetyl-CoA isomerase (oxepin-CoA forming) | Ring 1,2-epoxyphenylacetyl-CoA ⇌ 2-oxepin-2(3H)-ylideneacetyl-CoA | cytosol | - | WP_073379978.1 | -
Oxepin-CoA hydrolase/ 3-oxo-5,6-dehydrosuberyl-CoA semialdehyde dehydrogenase (NADP+) | 2-oxepin-2(3H)-ylideneacetyl-CoA + 2 H2O + NADP+ → 3-oxo-5,6-dehydrosuberyl-CoA + 2 H+ + NADPH | cytosol | - | WP_073383516.1 | -
3-oxo-5,6-dehydrosuberyl-CoA thiolase | 3-oxo-5,6-dehydrosuberyl-CoA + CoA → 2,3-dehydroadipyl-CoA + Acetyl-CoA | cytosol | 2.3.1.223 | WP_073379978.1 and WP_073379981.1 | -
2,3-dehydroadipyl-CoA hydratase | 2,3-dehydroadipyl-CoA + H2O ⇌ (3S)-3-Hydroxyadipyl-CoA | cytosol | 4.2.1.17 | WP_073380998.1 or WP_073382385.1 | -
3-hydroxyadipyl-CoA dehydrogenase (NAD+) | (3S)-3-Hydroxyadipyl-CoA + NAD+ ⇌ H+ + NADH + 3-Oxoadipyl-CoA | cytosol | 1.1.1.35 | - | -
Aldehyde dehydrogenase (propanal, NADP) | H2O + NADP+ + Propanal → 2 H+ + NADPH + Propionate (n-C3:0) | cytosol | - | WP_073380819.1 | -
Aldehyde dehydrogenase (butanal, NAD) | Butanal + H2O + NAD+ → Butyrate (n-C4:0) + 2 H+ + NADH | cytosol | - | WP_073378738.1 | -
Allantoate amidohydrolase | Allantoate + 2 H+ + 2 H2O → CO2 + 2 Ammonium + (-)-Ureidoglycolate | cytosol | 3.5.3.9 | WP_084737593.1 | -
L-arabinose isomerase | L-Arabinose ⇌ L-Ribulose | cytosol | 5.3.1.4 | WP_073378282.1 | -
L-ribulokinase (L-ribulose) | ATP + L-Ribulose → ADP + H+ + L-Ribulose 5-phosphate | cytosol | 2.7.1.16 | WP_073377913.1 | -
L-ribulose-phosphate 4-epimerase | L-Ribulose 5-phosphate ⇌ D-Xylulose 5-phosphate | cytosol | 5.1.3.4 | WP_073377915.1 | -
Arginine deiminase | L-Arginine + H2O → L-Citrulline + Ammonium | cytosol | 3.5.3.6 | WP_073374179.1 | -
3,5-cyclic-nucleotide phosphodiesterase | H2O + Cyclic diguanosine monophosphate → H+ + 5-Phosphoguanylyl(3->5)guanosine | cytosol | - | WP_073374204.1 or WP_073377217.1 or WP_073378332.1 or WP_073379864.1 or WP_073379944.1 or WP_073382736.1 | -
Cytidine hydrolase | Cytidine + H2O → Cytosine + D-Ribose | cytosol | 3.2.2.8 | WP_073379356.1 or WP_073382654.1 | -
2-dehydro-3-deoxygluconokinase | 2-Dehydro-3-deoxy-D-gluconate + ATP → 2-Dehydro-3-deoxy-D-gluconate 6-phosphate + ADP + H+ | cytosol | 2.7.1.45 | WP_073380394.1 | -
Deoxyribokinase | ATP + Deoxyribose → 2-Deoxy-D-ribose 5-phosphate + ADP + H+ | cytosol | 2.7.1.15 | WP_073377202.1 | -
Deoxyribose-phosphate aldolase | 2-Deoxy-D-ribose 5-phosphate → Acetaldehyde + Glyceraldehyde 3-phosphate | cytosol | 4.1.2.4 | WP_073384286.1 | -
Formyl-CoA Transferase | Formyl-CoA + Oxalate ⇌ Formate + Oxalyl-CoA | cytosol | 2.8.3.16 | WP_073384401.1 | -
Fructose-1-phosphate kinase | ATP + D-Fructose 1-phosphate → ADP + D-Fructose 1,6-bisphosphate + H+ | cytosol | 2.7.1.56 | WP_073381487.1 | -
A-galactosidase (melibiose) | H2O + Melibiose → D-Galactose + D-Glucose | cytosol | 3.2.1.22 | WP_073380532.1 or WP_084737522.1 | -
Galactokinase | ATP + D-Galactose ⇌ ADP + Alpha-D-Galactose 1-phosphate + H+ | cytosol | 2.7.1.6 | WP_084737520.1 | -
Xylose isomerase | D-Glucose ⇌ D-Fructose | cytosol | 5.3.1.5 | WP_073380531.1 | -
Hexokinase (D-fructose:ATP) | ATP + D-Fructose → ADP + D-Fructose 6-phosphate + H+ | cytosol | 2.7.1.4 | WP_073375914.1 or WP_084737398.1 | -
Mannose-6-phosphate isomerase | D-Mannose 6-phosphate ⇌ D-Fructose 6-phosphate | cytosol | 5.3.1.8 | WP_073377544.1 or WP_073380355.1 | -
Glucarate dehydratase | D-Glucarate → 5-Dehydro-4-deoxy-D-glucarate + H2O | cytosol | 4.2.1.40 | WP_073378724.1 | -
5-dehydro-4-deoxyglucarate aldolase | 5-Dehydro-4-deoxy-D-glucarate → 2-Hydroxy-3-oxopropanoate + Pyruvate | cytosol | 4.1.2.20 | WP_073383632.1 | -
Hydroxypyruvate isomerase | Hydroxypyruvate ⇌ 2-Hydroxy-3-oxopropanoate | cytosol | 5.3.1.22 | WP_073376062.1 | -
Tartronate semialdehyde reductase | 2-Hydroxy-3-oxopropanoate + H+ + NADH ⇌ (R)-Glycerate + NAD+ | cytosol | 1.1.1.60 | WP_073376064.1 or WP_073380009.1 | -
Gluconokinase | ATP + D-Gluconate → 6-Phospho-D-gluconate + ADP + H+ | cytosol | 2.7.1.12 | WP_073378435.1 | -
Ketoinositol reductase | Myo-Inositol + NADP+ ⇌ H+ + NADPH + 2-Inosose | cytosol | - | WP_073379931.1 | -
B-galactosidase | H2O + Lactose → D-Galactose + D-Glucose | cytosol | 3.2.1.23 | WP_073379094.1 or WP_073380467.1 or WP_073380530.1 | -
B-galactosidase | H2O + Lactose → D-Galactose + D-Glucose | periplasm | 3.2.1.23 | WP_073379094.1 | -
Phosphoglycolate phosphatase | 2-Phosphoglycolate + H2O → Glycolate + Phosphate | cytosol | 3.1.3.18 | WP_073374386.1 or WP_073380443.1 | -
Glycolate oxidase | Glycolate + Ubiquinone-8 → Glyoxylate + Ubiquinol-8 | cytosol | - | WP_073373687.1 or (WP_073375964.1 and WP_073376121.1 and WP_084736999.1) | -
Glycolate oxidase | Glycolate + Menaquinone 8 → Glyoxylate + Menaquinol 8 | cytosol | - | WP_073373687.1 or (WP_073375964.1 and WP_073376121.1 and WP_084736999.1) | -
Glycolate oxidase | 2-Demethylmenaquinone 8 + Glycolate → 2-Demethylmenaquinol 8 + Glyoxylate | cytosol | - | WP_073373687.1 or (WP_073375964.1 and WP_073376121.1 and WP_084736999.1) | -
Phosphoglucomutase | D-Glucose 1-phosphate ⇌ D-Glucose 6-phosphate | cytosol | 5.4.2.5 | WP_073384376.1 | -
Alpha,alpha-trehalose-phosphate synthase (UDP-forming) | D-Glucose 6-phosphate + UDPglucose → H+ + Alpha,alpha'-Trehalose 6-phosphate + UDP | cytosol | 2.4.1.15 | WP_073377320.1 | -
Trehalose-6-phosphate hydrolase | H2O + Alpha,alpha'-Trehalose 6-phosphate → D-Glucose 6-phosphate + D-Glucose | cytosol | 3.2.1.93 | WP_073380917.1 | -
Trehalose-phosphatase | H2O + Alpha,alpha'-Trehalose 6-phosphate → Phosphate + Trehalose | cytosol | 3.1.3.12 | WP_073375188.1 or WP_073377330.1 | -
Maltose trehalose isomerase | Trehalose ⇌ Maltose | cytosol | 5.4.99.16 | WP_073379776.1 or WP_073379777.1 | -
Amylomaltase (maltotriose) | Maltose + Maltotriose → D-Glucose + Maltotetraose | cytosol | 2.4.1.25 | WP_073378856.1 | -
Amylomaltase (maltotetraose) | Maltose + Maltotetraose → D-Glucose + Maltopentaose | cytosol | 2.4.1.25 | WP_073378856.1 | -
Amylomaltase (maltopentaose) | Maltose + Maltopentaose → D-Glucose + Maltohexaose | cytosol | 2.4.1.25 | WP_073378856.1 | -
Amylomaltase (maltohexaose) | Maltose + Maltohexaose → D-Glucose + Maltoheptaose | cytosol | 2.4.1.25 | WP_073378856.1 | -
Maltodextrin glucosidase (maltoheptaose) | H2O + Maltoheptaose → D-Glucose + Maltohexaose | cytosol | 3.2.1.20 | WP_073380532.1 or WP_073380917.1 | -
Maltodextrin glucosidase (maltohexaose) | H2O + Maltohexaose → D-Glucose + Maltopentaose | cytosol | 3.2.1.20 | WP_073380532.1 or WP_073380917.1 | -
Maltodextrin glucosidase (maltopentaose) | H2O + Maltopentaose → D-Glucose + Maltotetraose | cytosol | 3.2.1.74 | WP_073380532.1 or WP_073380917.1 | -
Maltodextrin glucosidase (maltotetraose) | H2O + Maltotetraose → D-Glucose + Maltotriose | cytosol | - | WP_073380532.1 or WP_073380917.1 | -
Maltodextrin glucosidase (maltotriose) | H2O + Maltotriose → D-Glucose + Maltose | cytosol | 3.2.1.20 | WP_073380532.1 or WP_073380917.1 | -
Phosphomannomutase | D-Mannose 1-phosphate ⇌ D-Mannose 6-phosphate | cytosol | 5.4.2.8 | WP_073376547.1 or WP_073377544.1 or WP_073382373.1 or WP_073384241.1 | -
Mannose 6-phosphate phosphatase | H2O + D-Mannose 6-phosphate → D-Mannose + Phosphate | cytosol | - | WP_073381203.1 | -
L-rhamnose isomerase | L-Rhamnose ⇌ L-Rhamnulose | cytosol | 5.3.1.14 | WP_073379386.1 | -
Rhamnulokinase | ATP + L-Rhamnulose → ADP + H+ + L-Rhamnulose 1-phosphate | cytosol | 2.7.1.5 | WP_073379382.1 | -
Rhamnulose-1-phosphate aldolase | L-Rhamnulose 1-phosphate ⇌ Dihydroxyacetone phosphate + L-Lactaldehyde | cytosol | 4.1.2.19 | - | -
Lactaldehyde dehydrogenase | H2O + L-Lactaldehyde + NAD+ → 2 H+ + L-Lactate + NADH | cytosol | 1.2.1.22 | WP_073374183.1 or WP_073378460.1 or WP_073378738.1 or WP_073380819.1 | -
Lacaldehyde reductase (S-propane-1,2-diol forming) | H+ + L-Lactaldehyde + NADH ⇌ (S)-Propane-1,2-diol + NAD+ | cytosol | 1.1.1.77 | WP_084736782.1 | -
Sucrose hydrolyzing enzyme | H2O + Sucrose → D-Fructose + D-Glucose | cytosol | 3.2.1.48 | WP_073380917.1 | -
Taurine dioxygenase | 2-Oxoglutarate + O2 + Taurine → Aminoacetaldehyde + CO2 + H+ + Sulfite + Succinate | cytosol | 1.14.11.17 | WP_073378643.1 | -
UDPglucose 4-epimerase | UDPglucose ⇌ UDPgalactose | cytosol | 5.1.3.2 | WP_073374042.1 or WP_073376976.1 or WP_073380833.1 or WP_073381380.1 | -
Uridine hydrolase | H2O + Uridine → D-Ribose + Uracil | cytosol | 3.2.2.3 | WP_073379356.1 or WP_073382654.1 | -
3-methyl-2-oxopentanoate dehydrogenase (ferredoxin) | (S)-3-Methyl-2-oxopentanoate + CoA + Ferredoxin (oxidized form 4:2) ⇌ CO2 + H+ + 2-Methylbutanoyl-CoA + Ferredoxin (reduced form 4:2) | cytosol | - | - | -
Xylose isomerase | D-Xylose ⇌ D-Xylulose | cytosol | 5.3.1.5 | WP_073380531.1 | -
Xylulokinase | ATP + D-Xylulose → ADP + H+ + D-Xylulose 5-phosphate | cytosol | 2.7.1.17 | WP_073377869.1 | -
Gamma-glutamyl-gamma aminobutyric acid dehydrogenase | Gamma-glutamyl-gamma-butyraldehyde + H2O + NADP+ ⇌ Gamma-glutamyl-gamma aminobutyric acid + 2 H+ + NADPH | cytosol | 1.2.1.- | WP_073378738.1 | -
Gamma-glutamyl-gamma-aminobutyric acid hydrolase | Gamma-glutamyl-gamma aminobutyric acid + H2O → 4-Aminobutanoate + L-Glutamate | cytosol | 3.5.1.94 | - | -
Gamma glutamyl putrescine synthase | ATP + L-Glutamate + Putrescine → ADP + Gamma-glutamyl-putrescine + H+ + Phosphate | cytosol | 6.3.1.11 | - | -
Gamma glutamyl putrescine oxidase | Gamma-glutamyl-putrescine + H2O + O2 → Gamma-glutamyl-gamma-butyraldehyde + Hydrogen peroxide + Ammonium | cytosol | - | WP_073382801.1 or WP_084738073.1 | -

Subsystem: Alternate Carbon Metabolism